Nedd8
Organism: Rattus norvegicus (translated from human by orthology)
Evidence: text mining, prediction, high-throughput screens or automatic expansion of pathway diagrams; not curated as such by hand
Identifier: Q71UE8
Protein name: Ubiquitin-like protein NEDD8

Text-mined or predicted regulation:
A0A8J8XG14 induces transcription of Nedd8 [ExTRI; PMID 20847044]
A6HC66 induces transcription of Nedd8 [ExTRI; PMID 21193393]
Epas1 induces transcription of Nedd8 [ExTRI; PMID 21193393]
Transcription factors without a cited paper, each regulates transcription of Nedd8: A6IYS9, Nr2c2 [ReMap, DoRothEA confidence D]; Atf3, Esrra, Hnf4g, Maff, Myc, Nr3c1, Nrif1, Ppargc1a, Sin3a, Six5 [ENCODE-proximal]; Ets1, Gata2, Tfap2c [PAZAR, DoRothEA confidence D]